Organism: Pseudodesulfovibrio cashew. Proteins placed by automatic annotation (unreviewed entries).

Other members. Genes: GM415_02150 (A0A6I6J827)

Pathway: protein glycosylation (protein modification) in Pseudodesulfovibrio cashew.
